Thiamine metabolism - Dyadobacter sandarakinus
KEGG pathway dsn00730
Organism: Dyadobacter sandarakinus (Prokaryotes > Bacteria > Bacteroidota > Dyadobacter)
Genes are placed on KEGG's reference pathway by orthology. The organism may not use every step.
Only part of this genome's gene assignments is listed here.
Class: Metabolism > Metabolism of cofactors and vitamins

Thiamine salvage pathway, HMP/HET => TMP (module M00899, complete in this genome)
1) 5-(2-Hydroxyethyl)-4-methylthiazole => 4-Methyl-5-(2-phosphooxyethyl)thiazole. ATP + 5-(2-Hydroxyethyl)-4-methylthiazole <=> ADP + 4-Methyl-5-(2-phosphooxyethyl)thiazole (R04448, EC 2.7.1.50). Catalysed by hydroxyethylthiazole kinase: thiM (HWI92_13740).
2) New starting compound: 4-Amino-5-hydroxymethyl-2-methylpyrimidine => 4-Amino-2-methyl-5-(phosphooxymethyl)pyrimidine. ATP + 4-Amino-5-hydroxymethyl-2-methylpyrimidine <=> ADP + 4-Amino-2-methyl-5-(phosphooxymethyl)pyrimidine (R03471, EC 2.7.1.49). Catalysed by hydroxymethylpyrimidine/phosphomethylpyrimidine kinase: thiD (HWI92_13730).
3) 4-Amino-2-methyl-5-(phosphooxymethyl)pyrimidine => 4-Amino-5-hydroxymethyl-2-methylpyrimidine diphosphate. ATP + 4-Amino-2-methyl-5-(phosphooxymethyl)pyrimidine <=> ADP + 4-Amino-5-hydroxymethyl-2-methylpyrimidine diphosphate (R04509, EC 2.7.4.7). Catalysed by hydroxymethylpyrimidine/phosphomethylpyrimidine kinase: thiD.
4) 4-Amino-5-hydroxymethyl-2-methylpyrimidine diphosphate + 4-Methyl-5-(2-phosphooxyethyl)thiazole => Thiamin monophosphate. 4-Amino-5-hydroxymethyl-2-methylpyrimidine diphosphate + 4-Methyl-5-(2-phosphooxyethyl)thiazole <=> Diphosphate + Thiamin monophosphate (R03223, EC 2.5.1.3). Catalysed by thiamine-phosphate pyrophosphorylase: HWI92_07590, thiE (HWI92_13735).

Thiamine biosynthesis, prokaryotes, AIR (+ DXP/tyrosine) => TMP/TPP (module M00127, partly present)
1) Sulfur-carrier protein => Adenylyl-[sulfur-carrier protein]. Reaction R07459.
2) Adenylyl-[sulfur-carrier protein] => Thiocarboxy-[sulfur-carrier protein]. Reaction R07461.
3) New starting compound: L-Tyrosine => Iminoglycine. L-Tyrosine + S-Adenosyl-L-methionine + Reduced acceptor <=> Iminoglycine + 4-Cresol + 5'-Deoxyadenosine + L-Methionine + Acceptor (R10246, EC 4.1.99.19). Catalysed by 2-iminoacetate synthase: thiH (HWI92_07600).
4) 1-Deoxy-D-xylulose 5-phosphate + Iminoglycine + Thiocarboxy-[sulfur-carrier protein] => 2-[(2R,5Z)-2-Carboxy-4-methylthiazol-5(2H)-ylidene]ethyl phosphate. 1-Deoxy-D-xylulose 5-phosphate + Iminoglycine + Thiocarboxy-[sulfur-carrier protein] <=> 2-[(2R,5Z)-2-Carboxy-4-methylthiazol-5(2H)-ylidene]ethyl phosphate + Sulfur-carrier protein + 2 H2O (R10247, EC 2.8.1.10). Catalysed by thiazole synthase: HWI92_07595.
5) 2-[(2R,5Z)-2-Carboxy-4-methylthiazol-5(2H)-ylidene]ethyl phosphate => 2-(2-Carboxy-4-methylthiazol-5-yl)ethyl phosphate. Reaction R09977.
6) New starting compound: Aminoimidazole ribotide => 4-Amino-2-methyl-5-(phosphooxymethyl)pyrimidine. Reaction R03472.
7) 4-Amino-2-methyl-5-(phosphooxymethyl)pyrimidine => 4-Amino-5-hydroxymethyl-2-methylpyrimidine diphosphate. Reaction R04509 (thiD), as in step 3 of module M00899.
8) 4-Amino-5-hydroxymethyl-2-methylpyrimidine diphosphate + 2-(2-Carboxy-4-methylthiazol-5-yl)ethyl phosphate => Thiamin monophosphate. 4-Amino-5-hydroxymethyl-2-methylpyrimidine diphosphate + 2-(2-Carboxy-4-methylthiazol-5-yl)ethyl phosphate <=> Thiamin monophosphate + Diphosphate + CO2 (R10712, EC 2.5.1.3). Catalysed by thiamine-phosphate pyrophosphorylase: HWI92_07590, thiE.
9) Thiamin monophosphate => Thiamin diphosphate. ATP + Thiamin monophosphate <=> ADP + Thiamin diphosphate (R00617, EC 2.7.4.16). Catalysed by thiamine-monophosphate kinase: thiL (HWI92_19805).

Further reactions
  Thiamin monophosphate => Thiamine. Thiamin monophosphate + H2O <=> Thiamine + Orthophosphate (R02135, EC 3.1.3.1, 3.1.3.100). Catalysed by alkaline phosphatase: HWI92_02530, HWI92_07370; ribosome biogenesis GTPase / thiamine phosphate phosphatase: rsgA (HWI92_15100).
  Thiamine => Thiamin diphosphate. ATP + Thiamine <=> AMP + Thiamin diphosphate (R00619, EC 2.7.6.2). Catalysed by thiamine pyrophosphokinase: HWI92_15585.
  Thiamin diphosphate => Thiamin monophosphate. Thiamin diphosphate + H2O <=> Thiamin monophosphate + Orthophosphate (R00615, EC 3.6.1.-). Catalysed by ribosome biogenesis GTPase / thiamine phosphate phosphatase: rsgA.
  Thiamin diphosphate => Thiamin triphosphate. Thiamin diphosphate + ADP <=> Thiamin triphosphate + AMP (R11319, EC 2.7.4.3). Catalysed by adenylate kinase: HWI92_17465.
  Thiamine => 4-Amino-5-hydroxymethyl-2-methylpyrimidine + 5-(2-Hydroxyethyl)-4-methylthiazole. Thiamine + H2O <=> 4-Amino-5-hydroxymethyl-2-methylpyrimidine + 5-(2-Hydroxyethyl)-4-methylthiazole + H+ (R02133, EC 3.5.99.2). Catalysed by thiaminase (transcriptional activator TenA): tenA (HWI92_13725).
  4-Amino-5-aminomethyl-2-methylpyrimidine => 4-Amino-5-hydroxymethyl-2-methylpyrimidine. 4-Amino-5-aminomethyl-2-methylpyrimidine + H2O <=> 4-Amino-5-hydroxymethyl-2-methylpyrimidine + Ammonia (R09993, EC 3.5.99.2). Catalysed by thiaminase (transcriptional activator TenA): tenA.
  D-Glyceraldehyde 3-phosphate + Pyruvate => 1-Deoxy-D-xylulose 5-phosphate. Pyruvate + D-Glyceraldehyde 3-phosphate <=> 1-Deoxy-D-xylulose 5-phosphate + CO2 (R05636, EC 2.2.1.7). Catalysed by 1-deoxy-D-xylulose-5-phosphate synthase: HWI92_19400.
  [Enzyme]-cysteine + L-Cysteine => [Enzyme]-S-sulfanylcysteine. [Enzyme]-cysteine + L-Cysteine <=> [Enzyme]-S-sulfanylcysteine + L-Alanine (R07460, EC 2.8.1.7). Catalysed by cysteine desulfurase: HWI92_02160, HWI92_11590, HWI92_12030, HWI92_15705, HWI92_16910.

Modules complete in this genome
  Thiamine salvage pathway, HMP/HET => TMP (M00899)
